One subsystem of AGORA2 Gordonia terrae NBRC 100016, a genome-scale metabolic model of Gordonia terrae NBRC 100016, version 2.01: 12 reactions and 15 genes.
Reactions are grouped by the subsystem they have in other AGORA2 strains.

- 5-amino-1-(5-phospho-D-ribosyl)imidazole-4-carboxylate + H+ => 5-amino-1-(5-phospho-D-ribosyl)imidazole + CO2 in the cytoplasm. 5aizc decarboxylase (EC 4.1.1.21), encoded by (g.241256.CDS.3185 and g.241256.CDS.3798) or g.241256.CDS.3185 or g.241256.CDS.3798.
- Adenosine + H2O + H+ => Inosine + Ammonium in the cytoplasm. Adenosine Deaminase (EC 3.5.4.4), encoded by g.241256.CDS.290.
- Inosine + phosphate <=> Hypoxanthine + alpha-D-Ribose 1-phosphate in the cytoplasm. Purine-Nucleoside Phosphorylase (Inosine) (EC 2.4.2.1, 2.4.2.15), encoded by g.241256.CDS.822.
- Deoxyinosine + phosphate <=> 2-Deoxy-D-ribose 1-phosphate + Hypoxanthine in the cytoplasm. Purine-Nucleoside Phosphorylase (Deoxyinosine) (EC 2.4.2.1, 2.4.2.4), encoded by g.241256.CDS.822.
- 2-deoxyadenosine + phosphate <=> 2-Deoxy-D-ribose 1-phosphate + Adenine in the cytoplasm. Purine-Nucleoside Phosphorylase (Deoxyadenosine) (EC 2.4.2.1), encoded by g.241256.CDS.822.
- Deoxyguanosine + phosphate <=> 2-Deoxy-D-ribose 1-phosphate + Guanine in the cytoplasm. Purine-Nucleoside Phosphorylase (Deoxyguanosine) (EC 2.4.2.1, 2.4.2.4), encoded by g.241256.CDS.822.
- Guanine + H2O + H+ => Ammonium + Xanthine in the cytoplasm. Guanine Deaminase (EC 3.5.4.3), encoded by g.241256.CDS.1594 or g.241256.CDS.4578 or g.241256.CDS.4467 or g.241256.CDS.290.
- 5-Phospho-alpha-D-ribose 1-diphosphate + Xanthine => Diphosphate + Xanthosine 5-phosphate in the cytoplasm. xanthine phosphoribosyltransferase (EC 2.4.2.22, 2.4.2.8), encoded by g.241256.CDS.3901 or g.241256.CDS.1830.
- H2O + NAD+ + Xanthine => H+ + NADH + Urate in the cytoplasm. Xanthine:NAD+ Oxidoreductase (EC 1.17.1.4), encoded by g.241256.CDS.341 or (g.241256.CDS.598 and unknown gene and g.241256.CDS.707).
- Guanosine + phosphate <=> Guanine + alpha-D-Ribose 1-phosphate in the cytoplasm. Purine-Nucleoside Phosphorylase (Guanosine) (EC 2.4.2.1, 2.4.2.15), encoded by g.241256.CDS.822.
- Adenosine + H2O => Adenine + D-ribose in the cytoplasm. adenosine hydrolase (EC 3.2.2.8), encoded by g.241256.CDS.786 or g.241256.CDS.3433.
- Allantoin + H2O => allantoate + H+ in the cytoplasm. allantoinase (EC 3.5.2.5), encoded by g.241256.CDS.3351.

Subsystem: Purine catabolism